UMP biosynthesis via de novo pathway in Brettanomyces naardenensis

Class: Pyrimidine metabolism. Proteins placed by automatic annotation (unreviewed entries).

Sub-pathway: (S)-dihydroorotate from bicarbonate
Step 2 of 3: aspartate carbamoyltransferase (EC 2.1.3.2); carbamoyl-phosphate synthase (glutamine-hydrolyzing) (EC 6.3.5.5); carbamoyl-phosphate synthase (ammonia) (EC 6.3.4.16); glutaminase (EC 3.5.1.2). Genes: BRENAR_LOCUS4941 (A0A448YTI1)
  carbamoyl phosphate + L-aspartate = N-carbamoyl-L-aspartate + phosphate + H(+) [RHEA:20013]
  hydrogencarbonate + L-glutamine + 2 ATP + H2O = carbamoyl phosphate + L-glutamate + 2 ADP + phosphate + 2 H(+) [RHEA:18633]
  hydrogencarbonate + NH4(+) + 2 ATP = carbamoyl phosphate + 2 ADP + phosphate + 2 H(+) [RHEA:18029]
  L-glutamine + H2O = L-glutamate + NH4(+) [RHEA:15889]

Sub-pathway: orotate from (S)-dihydroorotate (quinone route)
Step 1 of 1: dihydroorotate dehydrogenase (quinone) (EC 1.3.5.2). Genes: BRENAR_LOCUS2719 (A0A448YM74)
  (S)-dihydroorotate + a quinone = orotate + a quinol [RHEA:30187]

Sub-pathway: UMP from orotate
Step 2 of 2: orotidine-5'-phosphate decarboxylase (EC 4.1.1.23). Genes: BRENAR_LOCUS2265 (A0A448YKR9)
  orotidine 5'-phosphate + H(+) = UMP + CO2 [RHEA:11596]

Not placed at a step:
Other members. Genes: BRENAR_LOCUS153 (A0A448YEV8), BRENAR_LOCUS708 (A0A448YGL5)
